Pentose phosphate pathway in Spirosoma linguale DSM 74
Subsystem of AGORA2 Spirosoma linguale DSM 74, a genome-scale metabolic model of Spirosoma linguale DSM 74, version 2.01. It holds 25 reactions and 40 genes.

reaction | equation | compartment | EC | gene rule | PMID
DRBK: Deoxyribokinase | ATP + 2-deoxy-D-ribose => 2-deoxy-D-ribose 5-phosphate(2-) + ADP + H+ | cytosol | 2.7.1.15 | g.1845.peg.5300 or g.1845.peg.1419 or g.1845.peg.5431 | -
DRPAr: 2-Deoxy-D-ribose-5-phosphate acetaldehyde-lyase | 2-deoxy-D-ribose 5-phosphate(2-) <=> Acetaldehyde + Glyceraldehyde 3-phosphate | cytosol | 4.1.2.4 | g.1845.peg.3147 | -
EDA_R: 2-dehydro-3-deoxy-D-gluconate-6-phosphate | 2-Dehydro-3-deoxy-D-gluconate 6-phosphate <=> Glyceraldehyde 3-phosphate + Pyruvate | cytosol | 4.1.2.14 | 504472.7.3945_1.peg | -
TALA: Transaldolase | Glyceraldehyde 3-phosphate + Sedoheptulose 7-phosphate <=> D-Erythrose 4-phosphate + D-Fructose 6-phosphate | cytosol | 2.2.1.2 | 504472.7.3030_41.peg or 504472.7.353_41.peg | -
FBA3: Sedoheptulose 1,7-bisphosphate D-glyceraldehyde-3-phosphate-lyase | Sedoheptulose 1,7-bisphosphate <=> Dihydroxyacetone phosphate + D-Erythrose 4-phosphate | cytosol | 4.1.2.13 | g.1845.peg.1462 | -
TKT2: Transketolase | D-Erythrose 4-phosphate + D-xylulose 5-phosphate(2-) <=> D-Fructose 6-phosphate + Glyceraldehyde 3-phosphate | cytosol | 2.2.1.1 | 504472.7.2594_42.peg or 504472.7.977_43.peg or 504472.7.978_44.peg | -
TKT1: Transketolase | alpha-D-Ribose 5-phosphate + D-xylulose 5-phosphate(2-) <=> Glyceraldehyde 3-phosphate + Sedoheptulose 7-phosphate | cytosol | 2.2.1.1 | 504472.7.2594_42.peg or 504472.7.977_43.peg or 504472.7.978_44.peg | -
PFK_3: ATPSedoheptulose 7-phosphate 1-phosphotransferase | ATP + Sedoheptulose 7-phosphate => ADP + H+ + Sedoheptulose 1,7-bisphosphate | cytosol | 2.7.1.11 | g.1845.peg.3327 or g.1845.peg.499 | -
G6PDH2: glucose 6-phosphate dehydrogenase | D-Glucose 6-phosphate + NADP+ => 6-phospho-D-glucono-1,5-lactone + H+ + NADPH | cytosol | - | 504472.5.peg.2868 or 504472.5.peg.2869 | -
PGL: 6-Phosphogluconolactonase | 6-phospho-D-glucono-1,5-lactone + H2O => 6-Phospho-D-gluconate + H+ | cytosol | 3.1.1.31 | 504472.7.2697_31.peg | -
GND: Phosphogluconate Dehydrogenase | 6-Phospho-D-gluconate + NADP+ => CO2 + NADPH + D-ribulose 5-phosphate(2-) | cytosol | 1.1.1.351, 1.1.1.44 | 504472.7.4068_18.peg or 504472.7.6599_18.peg | -
RPE: Ribulose 5-Phosphate 3-Epimerase | D-ribulose 5-phosphate(2-) <=> D-xylulose 5-phosphate(2-) | cytosol | 5.1.3.1 | g.1845.peg.1641 or (g.1845.peg.3075 or g.1845.peg.4860) | -
RPI: Ribose-5-Phosphate Isomerase | alpha-D-Ribose 5-phosphate <=> D-ribulose 5-phosphate(2-) | cytosol | 5.3.1.6 | - | -
GLCDepp: Glucose dehydrogenase (ubiquinone-8 as acceptor), periplasmatic | D-glucose [periplasm] + H2O [periplasm] + Ubiquinone-8 [cytosol] => D-gluconate [periplasm] + H+ [periplasm] + Ubiquinol-8 [cytosol] | several | - | - | -
GNOXmqi: beta-D-Glucose:quinone 1-oxoreductase (menaquinone), irreversible | beta D-glucose + Menaquinone 8 => Gluconolactone + Menaquinol 8 | cytosol | - | 504472.5.peg.1069 or 504472.5.peg.2597 or 504472.5.peg.4277 or 504472.5.peg.5835 | -
G15LACH: D-Glucono-1,5-lactone lactonohydrolase | Gluconolactone + H2O <=> D-gluconate + H+ | cytosol | 3.1.1.17 | 504472.5.peg.2667 or 504472.5.peg.3364 or 504472.5.peg.6658 | -
GLCND: Gluconate dehydratase | D-gluconate => 2-Dehydro-3-deoxy-D-gluconate + H2O | cytosol | 4.2.1.39 | 504472.5.peg.4273 or 504472.5.peg.5999 or 504472.5.peg.6125 | -
GNK: gluconokinase | ATP + D-gluconate => 6-Phospho-D-gluconate + ADP + H+ | cytosol | 2.7.1.12 | g.1845.peg.3858 or g.1845.peg.3858 | -
GNOXuqi: beta-D-Glucose:quinone 1-oxoreductase (ubiquinone), irreversible | beta D-glucose + Ubiquinone-8 => Gluconolactone + Ubiquinol-8 | cytosol | - | 504472.5.peg.1069 or 504472.5.peg.2597 or 504472.5.peg.4277 or 504472.5.peg.5835 | -
PPM: Phosphopentomutase | alpha-D-Ribose 1-phosphate <=> alpha-D-Ribose 5-phosphate | cytosol | 5.4.2.-, 5.4.2.2, 5.4.2.7 | g.1845.peg.1393 or g.1845.peg.2182 or g.1845.peg.6686 or g.1845.peg.123 | -
PRPPS: Phosphoribosylpyrophosphate Synthetase | ATP + alpha-D-Ribose 5-phosphate <=> AMP + H+ + 5-Phospho-alpha-D-ribose 1-diphosphate | cytosol | 2.7.6.1 | g.1845.peg.2847 | -
RBK: Ribokinase | ATP + D-ribose => ADP + H+ + alpha-D-Ribose 5-phosphate | cytosol | 2.7.1.15 | g.1845.peg.5431 or g.1845.peg.5300 or g.1845.peg.1419 | -
RBK_D: D-Ribulokinase | ATP + D-ribulose => ADP + H+ + D-ribulose 5-phosphate(2-) | cytosol | 2.7.1.47 | g.1845.peg.635 or g.1845.peg.2490 | -
RBK_L1: L-ribulokinase (L-ribulose) | ATP + L-Ribulose => ADP + H+ + L-Ribulose 5-phosphate | cytosol | 2.7.1.16 | g.1845.peg.635 | -
XYLK: Xylulokinase | ATP + D-xylulose => ADP + H+ + D-xylulose 5-phosphate(2-) | cytosol | 2.7.1.17 | g.1845.peg.3574 | -

Genes: g.1845.peg.5300, g.1845.peg.1419, g.1845.peg.5431, g.1845.peg.3147, 504472.7.3945_1.peg, g.1845.peg.1462, 504472.5.peg.2667, 504472.5.peg.3364, 504472.5.peg.6658, 504472.5.peg.2868, 504472.5.peg.2869, 504472.5.peg.4273, 504472.5.peg.5999, 504472.5.peg.6125, 504472.7.4068_18.peg, 504472.7.6599_18.peg, g.1845.peg.3858, 504472.5.peg.1069, 504472.5.peg.2597, 504472.5.peg.4277, 504472.5.peg.5835, g.1845.peg.3327, g.1845.peg.499, 504472.7.2697_31.peg, g.1845.peg.1393, g.1845.peg.2182, g.1845.peg.6686, g.1845.peg.123, g.1845.peg.2847, g.1845.peg.635, g.1845.peg.2490, g.1845.peg.1641, g.1845.peg.3075, g.1845.peg.4860, 504472.7.3030_41.peg, 504472.7.353_41.peg, 504472.7.2594_42.peg, 504472.7.977_43.peg, 504472.7.978_44.peg, g.1845.peg.3574